Phospholipid metabolism in Lentilactobacillus buchneri subsp. silagei CD034

Class: Lipid metabolism. Proteins placed by automatic annotation (unreviewed entries).

Member: acyl phosphate:glycerol-3-phosphate acyltransferase (EC 2.3.1.275). Genes: plsY (LBUCD034_1242, J9W3N1)
  an acyl phosphate + sn-glycerol 3-phosphate = a 1-acyl-sn-glycero-3-phosphate + phosphate [RHEA:34075]
Member: phosphate acyltransferase (EC 2.3.1.274). Genes: plsX (LBUCD034_1258, J9W187)
  a fatty acyl-[ACP] + phosphate = an acyl phosphate + holo-[ACP] [RHEA:42292]
